Phenylacetate degradation in Agrococcus sediminis

Class: Aromatic compound metabolism. Proteins placed by automatic annotation (unreviewed entries).

Member: phenylacetate--CoA ligase (EC 6.2.1.30). Genes: paaF (FQ330_02070, A0A5M8QPW1)
  2-phenylacetate + ATP + CoA = phenylacetyl-CoA + AMP + diphosphate [RHEA:20956]
